GMP biosynthesis in Algoriphagus alkaliphilus

Class: Purine metabolism. Proteins placed by automatic annotation (unreviewed entries).

Sub-pathway: GMP from XMP (L-Gln route)
Step 1 of 1: GMP synthase (glutamine-hydrolyzing) (EC 6.3.5.2). Genes: guaA (SAMN03080617_01386, A0A1G5WXA1)
  XMP + L-glutamine + ATP + H2O = GMP + L-glutamate + AMP + diphosphate + 2 H(+) [RHEA:11680]
